Aminoacyl-tRNA synthetases in Syntrophobacter fumaroxidans MPOB

Genome GCF_000014965.1 (Thermodesulfobacteriota); 23 of 26 orthologous groups present.

- AlaS, Alanyl-tRNA synthetase (COG0013; EC 6.1.1.7): SFUM_RS13060 (WP_011699373.1, 885 aa)
- AsnS, Aspartyl/asparaginyl-tRNA synthetase (COG0017; EC 6.1.1.22): SFUM_RS12785 (WP_011699323.1, 466 aa)
- ArgS, Arginyl-tRNA synthetase (COG0018; EC 6.1.1.19): SFUM_RS02895 (WP_011697433.1, 559 aa)
- AspS, Aspartyl-tRNA synthetase (COG0173; EC 6.1.1.12): SFUM_RS17065 (WP_011700100.1, 613 aa), SFUM_RS17385 (WP_011700163.1, 705 aa)
- CysS, Cysteinyl-tRNA synthetase (COG0215; EC 6.1.1.16): SFUM_RS02450 (WP_011697351.1, 773 aa), SFUM_RS08460 (WP_011698491.1, 493 aa), SFUM_RS20870 (WP_041441181.1, 464 aa)
- GatA, Asp-tRNAAsn/Glu-tRNAGln amidotransferase A subunit or related amidase (COG0154; EC 6.3.5.7): SFUM_RS17390 (WP_011700164.1, 405 aa), SFUM_RS18085 (WP_011700299.1, 486 aa)
- GatB, Asp-tRNAAsn/Glu-tRNAGln amidotransferase B subunit (COG0064): SFUM_RS08810 (WP_011698562.1, 476 aa), SFUM_RS17395 (WP_011700165.1, 477 aa)
- GatC, Asp-tRNAAsn/Glu-tRNAGln amidotransferase C subunit (COG0721): SFUM_RS17385 (WP_011700163.1, 705 aa), SFUM_RS18090 (WP_011700300.1, 96 aa)
- GlyS, Glycyl-tRNA synthetase beta subunit (COG0751; EC 6.1.1.14): SFUM_RS12645 (WP_041442590.1, 690 aa)
- GlyQ, Glycyl-tRNA synthetase alpha subunit (COG0752; EC 6.1.1.14): SFUM_RS12650 (WP_011699294.1, 290 aa)
- HisS, Histidyl-tRNA synthetase (COG0124; EC 6.1.1.21): SFUM_RS17070 (WP_011700101.1, 421 aa)
- IleS, Isoleucyl-tRNA synthetase (COG0060; EC 6.1.1.5): SFUM_RS00650 (WP_011696998.1, 928 aa)
- LeuS, Leucyl-tRNA synthetase (COG0495; EC 6.1.1.4): SFUM_RS10790 (WP_244148056.1, 830 aa)
- LysU, Lysyl-tRNA synthetase (class II) (COG1190; EC 6.1.1.6): SFUM_RS19355 (WP_011700537.1, 496 aa)
- MetG, Methionyl-tRNA synthetase (COG0143; EC 6.1.1.10): SFUM_RS00800 (WP_244148090.1, 671 aa)
- PheS, Phenylalanyl-tRNA synthetase alpha subunit (COG0016; EC 6.1.1.20): SFUM_RS02190 (WP_011697301.1, 336 aa)
- PheT, Phenylalanyl-tRNA synthetase beta subunit (COG0072; EC 6.1.1.20): SFUM_RS02195 (WP_011697302.1, 800 aa)
- ProS, Prolyl-tRNA synthetase (COG0442; EC 6.1.1.15): SFUM_RS06615 (WP_011698130.1, 581 aa)
- SerS, Seryl-tRNA synthetase (COG0172; EC 6.1.1.11): SFUM_RS07390 (WP_011698286.1, 423 aa)
- TrpS, Tryptophanyl-tRNA synthetase (COG0180; EC 6.1.1.2): SFUM_RS03510 (WP_011697554.1, 330 aa)
- TyrS, Tyrosyl-tRNA synthetase (COG0162; EC 6.1.1.1): SFUM_RS13370 (WP_041440539.1, 425 aa)
- ThrS, Threonyl-tRNA synthetase (COG0441; EC 6.1.1.3): SFUM_RS02170 (WP_011697297.1, 644 aa)
- ValS, Valyl-tRNA synthetase (COG0525; EC 6.1.1.9): SFUM_RS01000 (WP_011697067.1, 892 aa)
Not found in this genome: GRS1 (COG0423), LysS (COG1384), SepRS (COG2024)
